Organism: Jiella pelagia HL-NP1, genome GCF_026898155.1 (Alphaproteobacteria); 5 of 9 orthologous groups of one pathway present.

- SecB, Preprotein translocase subunit SecB (COG1952): OH818_RS10965 (WP_268883007.1, 169 aa)
- SecE, Preprotein translocase subunit SecE (COG0690): OH818_RS20140 (WP_268880230.1, 66 aa)
- SecY, Preprotein translocase subunit SecY (COG0201): OH818_RS20310 (WP_268880261.1, 447 aa)
- FtsY, Signal recognition particle GTPase FtsY (COG0552): OH818_RS10120 (WP_268883697.1, 480 aa)
- YidC, Membrane protein insertase Oxa1/YidC/SpoIIIJ (COG0706): OH818_RS04750 (WP_268883618.1, 602 aa)
Not found in this genome: SecA (COG0653), SecG (COG1314), Srp (COG0541), Oxa1 (COG1422)

Pathway or system: Sec pathway.
